Pentose phosphate pathway in Nitrincola iocasae KXZD1103

Genome GCF_008727795.1 (Gammaproteobacteria); 4 of 8 orthologous groups present.

- Rpe, Ribulose-5-phosphate 3-epimerase (COG0036; EC 5.1.3.1): F5I99_RS13875 (WP_151056974.1, 225 aa)
- RpiA, Ribose 5-phosphate isomerase A (COG0120; EC 5.3.1.6): F5I99_RS00885 (WP_151053233.1, 224 aa)
- TktA, Transketolase (COG0021; EC 2.2.1.1): F5I99_RS09430 (WP_151055408.1, 666 aa), F5I99_RS17070 (WP_151058118.1, 664 aa)
- TalB, Transaldolase (COG0176; EC 2.2.1.2): F5I99_RS10565 (WP_151059098.1, 317 aa)
Not found in this genome: Zwf (COG0364), Pgl (COG0363), Gnd (COG0362), RpiB (COG0698)
